Redox homeostasis > thiol-based redox regulation > thioredoxin reductase activities > NADPH-dependent thioredoxin reductase (NTRC)
Marchantia polymorpha, MapMan bin assignment (MapMan store resource 538)

Identifier: 10.4.1.1
Parent bin: Redox homeostasis > thiol-based redox regulation > thioredoxin reductase activities

Genes assigned to this bin (2):
- mapoly0129s0051
- mapoly0009s0130
